A KEGG organism pathway
Organism: Chryseobacterium fluminis (Prokaryotes > Bacteria > Bacteroidota > Chryseobacterium)
Projected from a reference pathway through KEGG orthologs, so not all of it need apply to this organism.

Reactions:
3-Hydroxy-3-(4-methylpent-3-en-1-yl)glutaryl-CoA => 7-Methyl-3-oxo-6-octenoyl-CoA. 3-Hydroxy-3-(4-methylpent-3-en-1-yl)glutaryl-CoA <=> 7-Methyl-3-oxo-6-octenoyl-CoA + Acetate (R08090, EC 4.1.3.4). Catalysed by hydroxymethylglutaryl-CoA lyase: ODZ84_14595.
7-Methyl-3-oxo-6-octenoyl-CoA => 5-Methylhex-4-enoyl-CoA. 7-Methyl-3-oxo-6-octenoyl-CoA + CoA <=> 5-Methylhex-4-enoyl-CoA + Acetyl-CoA (R08091, EC 2.3.1.16). Catalysed by acetyl-CoA acyltransferase: ODZ84_01505.
5-Methyl-3-oxo-4-hexenoyl-CoA => 3-Methylcrotonyl-CoA. 5-Methyl-3-oxo-4-hexenoyl-CoA + CoA <=> 3-Methylcrotonyl-CoA + Acetyl-CoA (R08095, EC 2.3.1.16). Catalysed by acetyl-CoA acyltransferase: ODZ84_01505.

Name of this pathway: Pinene, camphor and geraniol degradation - Chryseobacterium fluminis
KEGG pathway cflu00907
Class: Metabolism > Metabolism of terpenoids and polyketides
